Quorum sensing - Rhizobium binxianense
KEGG pathway rbin02024
Organism: Rhizobium binxianense (Prokaryotes > Bacteria > Alphaproteobacteria > Rhizobium)
The steps and any description are KEGG's general ones. This genome's genes are matched to them by orthology.
Class: Cellular Processes > Cellular community - prokaryotes

Interactions and regulation (reference wiring, genes placed by orthology):
- PO860_13840 [cinI] is linked to PO860_13835 [cinR] via N-(3-Hydroxy-7-cis-tetradecenoyl)homoserine lactone.
- PO860_13835 [cinR] induces expression of PO860_13840 [cinI].

Genes:
- hfq (PO860_08485): (GenBank) RNA chaperone Hfq [K03666]
- PO860_10270: 3-deoxy-7-phosphoheptulonate synthase [K01626; EC 2.5.1.54]
- PO860_10300: 3-deoxy-7-phosphoheptulonate synthase class II [K01626; EC 2.5.1.54]
- PO860_12480: PhzF family phenazine biosynthesis protein [K06998; EC 5.3.3.17]
- PO860_16830: PhzF family phenazine biosynthesis protein [K06998; EC 5.3.3.17]
- PO860_19815: LuxR family transcriptional regulator [K07782]
- PO860_13840: acyl-homoserine-lactone synthase [K20248; EC 2.3.1.184]
- PO860_13835: LuxR family transcriptional regulator [K20252]
- PO860_13675: ABC transporter substrate-binding protein [K02055]
- PO860_13790: PotD/PotF family extracellular solute-binding protein [K02055]
- PO860_16400: ABC transporter substrate-binding protein [K02055]
- PO860_17725: ABC transporter substrate-binding protein [K02055]
- PO860_13685: ABC transporter permease [K02053]
- PO860_13780: ABC transporter permease [K02053]
- PO860_16410: ABC transporter permease [K02053]
- PO860_17740: ABC transporter permease [K02053]
- PO860_13680: ABC transporter permease subunit [K02054]
- PO860_13785: ABC transporter permease [K02054]
- PO860_16405: ABC transporter permease [K02054]
- PO860_17735: ABC transporter permease [K02054]
- PO860_13690: ABC transporter ATP-binding protein [K02052]
- PO860_13795: ABC transporter ATP-binding protein [K02052]
- PO860_16415: ABC transporter ATP-binding protein [K02052]
- PO860_17730: ABC transporter ATP-binding protein [K02052]
- PO860_04700: ABC transporter substrate-binding protein [K01999]
- PO860_09800: ABC transporter substrate-binding protein [K01999]
- PO860_11860: ABC transporter substrate-binding protein [K01999]
- PO860_14725: branched-chain amino acid ABC transporter substrate-binding protein [K01999]
- PO860_15850: branched-chain amino acid ABC transporter substrate-binding protein [K01999]
- PO860_04705: branched-chain amino acid ABC transporter permease [K01997]
- PO860_05585: branched-chain amino acid ABC transporter permease [K01997]
- PO860_11850: branched-chain amino acid ABC transporter permease [K01997]
- PO860_15875: branched-chain amino acid ABC transporter permease LivH [K01997]
- PO860_04710: branched-chain amino acid ABC transporter permease [K01998]
- PO860_11855: branched-chain amino acid ABC transporter permease [K01998]
- livM (PO860_15870): (GenBank) high-affinity branched-chain amino acid ABC transporter permease LivM [K01998]
- PO860_04715: ABC transporter ATP-binding protein [K01995]
- PO860_11845: ABC transporter ATP-binding protein [K01995]
- PO860_15865: ABC transporter ATP-binding protein [K01995]
- PO860_04720: ABC transporter ATP-binding protein [K01996]
- PO860_11865: ABC transporter ATP-binding protein [K01996]
- PO860_15860: ABC transporter ATP-binding protein [K01996]
- PO860_00680: long-chain fatty acid--CoA ligase [K01897; EC 6.2.1.3]
- PO860_12400: Fur family transcriptional regulator [K09823]
- ribD (PO860_05780): (GenBank) bifunctional diaminohydroxyphosphoribosylaminopyrimidine deaminase/5-amino-6-(5-phosphoribosylamino)uracil reductase RibD [K11752; EC 3.5.4.26, 1.1.1.193]
- PO860_14740: peptide ABC transporter substrate-binding protein [K15580]
- PO860_14745: ABC transporter permease subunit [K15581]
- PO860_14750: ABC transporter permease subunit [K15582]
- PO860_14755: ABC transporter ATP-binding protein [K15583]
- PO860_14760: ATP-binding cassette domain-containing protein [K10823]
- PO860_08700: ABC transporter substrate-binding protein [K02035]
- PO860_08935: extracellular solute-binding protein [K02035]
- PO860_12050: ABC transporter substrate-binding protein [K02035]
- PO860_19870: ABC transporter substrate-binding protein [K02035]
- PO860_21435: ABC transporter substrate-binding protein [K02035]
- PO860_08705: ABC transporter permease [K02033]
- PO860_12055: ABC transporter permease [K02033]
- PO860_19865: ABC transporter permease [K02033]
- PO860_21430: ABC transporter permease [K02033]
- PO860_08710: ABC transporter permease [K02034]
- PO860_12060: ABC transporter permease [K02034]
- PO860_19860: ABC transporter permease [K02034]
- PO860_21425: ABC transporter permease [K02034]
- PO860_08715: ABC transporter ATP-binding protein [K02031]
- PO860_12065: ABC transporter ATP-binding protein [K02031]
- PO860_19855: ABC transporter ATP-binding protein [K02031]
- PO860_08720: ABC transporter ATP-binding protein [K02032]
- PO860_19850: ABC transporter ATP-binding protein [K02032]
- yidC (PO860_00405): (GenBank) membrane protein insertase YidC [K03217]
- secD (PO860_01465): (GenBank) protein translocase subunit SecD [K12257]
- secDF (PO860_07520): (GenBank) protein translocase subunit SecDF [K12257]
- secE (PO860_06550): (GenBank) preprotein translocase subunit SecE [K03073]
- secG (PO860_09360): (GenBank) preprotein translocase subunit SecG [K03075]
- secY (PO860_06720): (GenBank) preprotein translocase subunit SecY [K03076]
- yajC (PO860_07515): (GenBank) preprotein translocase subunit YajC [K03210]
- secA (PO860_18380): (GenBank) preprotein translocase subunit SecA [K03070; EC 7.4.2.8]
- ftsY (PO860_19345): (GenBank) signal recognition particle-docking protein FtsY [K03110]
- secB (PO860_20300): (GenBank) protein-export chaperone SecB [K03071]
- ffh (PO860_19365): (GenBank) signal recognition particle protein [K03106; EC 3.6.5.4]
